Organism: Oleiagrimonas soli. Proteins placed by automatic annotation (unreviewed entries).

Member: aconitate hydratase (EC 4.2.1.3); 2-methylcitrate dehydratase (EC 4.2.1.79). Genes: prpD (LF63_0110845, A0A099CTQ6)
  citrate = D-threo-isocitrate [RHEA:10336]
  (2S,3S)-2-methylcitrate = 2-methyl-cis-aconitate + H2O [RHEA:17725]
Member: methylisocitrate lyase (EC 4.1.3.30). Genes: prpB (LF63_0110880, A0A099CUK1)
  (2S,3R)-3-hydroxybutane-1,2,3-tricarboxylate = pyruvate + succinate [RHEA:16809]

Pathway: propanoate degradation (organic acid metabolism) in Oleiagrimonas soli.
